# Sphingolipid metabolism - Danaus plexippus (monarch butterfly)
KEGG pathway dpl00600
Organism: Danaus plexippus (monarch butterfly) (Eukaryotes > Animals > Insects > Lepidoptera)
The steps and any description are KEGG's general ones. This genome's genes are matched to them by orthology.
Class: Metabolism > Lipid metabolism

Sphingosine degradation (module M00100, complete in this genome)
Step 1: Sphingosine => Sphingosine 1-phosphate. Sphingosine + ATP <=> Sphingosine 1-phosphate + ADP (R01926, EC 2.7.1.91). Catalysed by sphingosine kinase: KGM_212979B.
Step 2: Sphingosine 1-phosphate => Ethanolamine phosphate. Sphingosine 1-phosphate <=> Ethanolamine phosphate + Hexadecenal (R06516, EC 4.1.2.27). Catalysed by sphinganine-1-phosphate aldolase: KGM_209830, KGM_209831.

Sphingosine biosynthesis (module M00099, partly present)
Step 1: Palmitoyl-CoA => 3-Dehydrosphinganine. Palmitoyl-CoA + L-Serine <=> 3-Dehydrosphinganine + CoA + CO2 (R01281, EC 2.3.1.50). Catalysed by serine palmitoyltransferase: KGM_209467, KGM_210326.
Step 2: 3-Dehydrosphinganine => Sphinganine. Sphinganine + NADP+ <=> 3-Dehydrosphinganine + NADPH + H+ (R02978, EC 1.1.1.102). Catalysed by 3-dehydrosphinganine reductase: KGM_203745.
Step 3: Sphinganine => Dihydroceramide. Acyl-CoA + Sphinganine <=> CoA + Dihydroceramide (R06517, EC 2.3.1.291). Catalysed by sphingoid base N-palmitoyltransferase: KGM_206860.
Step 4: Dihydroceramide => N-Acylsphingosine. Reaction R06519. No gene is listed for this step.
Step 5: N-Acylsphingosine => Sphingosine. N-Acylsphingosine + H2O <=> Fatty acid + Sphingosine (R01494, EC 3.5.1.23). Catalysed by alkaline ceramidase: KGM_215647; neutral ceramidase: KGM_202787, KGM_202788, KGM_202789B.

Further reactions
* N-Acylsphingosine => Glucosylceramide. UDP-glucose + N-Acylsphingosine <=> UDP + Glucosylceramide (R01497, EC 2.4.1.80). Catalysed by ceramide glucosyltransferase: KGM_203548.
* Dihydroceramide => Sphinganine. Dihydroceramide + H2O <=> Fatty acid + Sphinganine (R06518, EC 3.5.1.23). Catalysed by neutral ceramidase: KGM_202787, KGM_202788, KGM_202789B.
* Sphinganine => Sphinganine 1-phosphate. ATP + Sphinganine <=> ADP + Sphinganine 1-phosphate (R02976, EC 2.7.1.91). Catalysed by sphingosine kinase: KGM_212979B.
* Sphinganine 1-phosphate => Ethanolamine phosphate. Sphinganine 1-phosphate <=> Ethanolamine phosphate + Hexadecanal (R02464, EC 4.1.2.27). Catalysed by sphinganine-1-phosphate aldolase: KGM_209830, KGM_209831.
* Sphinganine 1-phosphate => Sphinganine. Sphinganine 1-phosphate + H2O <=> Sphinganine + Orthophosphate (R06520, EC 3.1.3.4). Catalysed by phospholipid phosphatase: KGM_200764, KGM_204644, KGM_204645, KGM_204646, KGM_214346, KGM_214348, KGM_214349; sphingosine-1-phosphate phosphatase 1: KGM_209451.
* Phytoceramide => Phytosphingosine. Phytoceramide + H2O <=> Fatty acid + Phytosphingosine (R06528, EC 3.5.1.23). Catalysed by neutral ceramidase: KGM_202787, KGM_202788, KGM_202789B.
* Ceramide 1-phosphate => N-Acylsphingosine. Ceramide 1-phosphate + H2O <=> N-Acylsphingosine + Orthophosphate (R06522, EC 3.1.3.4). Catalysed by phospholipid phosphatase: KGM_200764, KGM_204644, KGM_204645, KGM_204646, KGM_214346, KGM_214348, KGM_214349; sphingosine-1-phosphate phosphatase 1: KGM_209451.
* N-Acylsphingosine => Ceramide phosphoethanolamine. CDP-ethanolamine + N-Acylsphingosine <=> CMP + Ceramide phosphoethanolamine (R01503, EC 2.7.8.48). Catalysed by ceramide phosphoethanolamine synthase: KGM_207691.
* Sphingomyelin => N-Acylsphingosine. Sphingomyelin + H2O <=> N-Acylsphingosine + Choline phosphate (R02541, EC 3.1.4.12). Catalysed by sphingomyelin phosphodiesterase: KGM_203813, KGM_209007; sphingomyelin phosphodiesterase 2: KGM_205626; sphingomyelin phosphodiesterase 4: KGM_203044.
* N-Acylsphingosine <=> Sphingomyelin. N-Acylsphingosine + Phosphatidylcholine <=> Sphingomyelin + 1,2-Diacyl-sn-glycerol (R08969, EC 2.7.8.27). Catalysed by sphingomyelin synthase / ceramide phosphoethanolamine synthase / phosphatidylethanolamine phospholipase C: KGM_215960.
* N-Acylsphingosine => Ceramide phosphoethanolamine. Phosphatidylethanolamine + N-Acylsphingosine <=> Ceramide phosphoethanolamine + 1,2-Diacyl-sn-glycerol (R13541, EC 2.7.8.48). Catalysed by sphingomyelin synthase / ceramide phosphoethanolamine synthase / phosphatidylethanolamine phospholipase C: KGM_215960; ceramide phosphoethanolamine synthase / phosphatidylethanolamine phospholipase C: KGM_207584.
* Sphingosine => N-Acylsphingosine. Acyl-CoA + Sphingosine <=> CoA + N-Acylsphingosine (R01496, EC 2.3.1.291). Catalysed by sphingoid base N-palmitoyltransferase: KGM_206860.
* Glucosylceramide => N-Acylsphingosine. Glucosylceramide + H2O <=> D-Glucose + N-Acylsphingosine (R01498, EC 3.2.1.45). Catalysed by glucosylceramidase: KGM_205617A, KGM_212694, KGM_212760, KGM_212893; non-lysosomal glucosylceramidase: KGM_214052, KGM_214053B.
* Gangliotriaosylceramide-II3 sulfate => Lactosylceramide sulfate. Gangliotriaosylceramide-II3 sulfate + H2O <=> Lactosylceramide sulfate + N-Acetyl-D-galactosamine (R12963, EC 3.2.1.52). Catalysed by hexosaminidase: KGM_202913, KGM_205116A, KGM_205116B, KGM_213576.
* Sphingosine 1-phosphate => Sphingosine. Sphingosine 1-phosphate + H2O <=> Sphingosine + Orthophosphate (R06521, EC 3.1.3.4). Catalysed by phospholipid phosphatase: KGM_200764, KGM_204644, KGM_204645, KGM_204646, KGM_214346, KGM_214348, KGM_214349; sphingosine-1-phosphate phosphatase 1: KGM_209451.
* Globoside => alpha-D-Galactosyl-(1->4)-beta-D-galactosyl-(1->4)-beta-D-glucosyl-(1<->1)-ceramide. alpha-D-Galactosyl-(1->4)-beta-D-galactosyl-(1->4)-beta-D-glucosyl-(1<->1)-ceramide + N-Acetyl-D-galactosamine <=> Globoside + H2O (R04184, EC 3.2.1.52). Catalysed by hexosaminidase: KGM_202913, KGM_205116A, KGM_205116B, KGM_213576.
* N-Acetyl-D-galactosaminyl-(N-acetylneuraminyl)-D-galactosyl-D-glucosylceramide => GM3. N-Acetyl-D-galactosaminyl-(N-acetylneuraminyl)-D-galactosyl-D-glucosylceramide + H2O <=> GM3 + N-Acetyl-D-galactosamine (R04586, EC 3.2.1.52). Catalysed by hexosaminidase: KGM_202913, KGM_205116A, KGM_205116B, KGM_213576.
* GA2 => Lactosylceramide. GA2 + H2O <=> Lactosylceramide + N-Acetyl-D-galactosamine (R03492, EC 3.2.1.52). Catalysed by hexosaminidase: KGM_202913, KGM_205116A, KGM_205116B, KGM_213576.
* D-Glucosylsphingosine => Sphingosine. D-Glucosylsphingosine + H2O <=> D-Glucose + Sphingosine (R13178, EC 3.2.1.45). Catalysed by glucosylceramidase: KGM_205617A, KGM_212694, KGM_212760, KGM_212893; non-lysosomal glucosylceramidase: KGM_214052, KGM_214053B.

Other genes on the map
* KGM_200483: saposin protein [K12382]

Modules complete in this genome
* Sphingosine degradation (M00100)
